Receptor: SAUR15
Organism: Arabidopsis thaliana
Protein name: Auxin-responsive protein SAUR15

Ligands in cell-cell communication lists:
- EXPA8 (Expansin-A8): listed by PlantPhoneDB; from STRING